1,4-dihydroxy-2-naphthoate biosynthesis in Nocardioides caeni

Class: Quinol/quinone metabolism. Proteins placed by automatic annotation (unreviewed entries).

Sub-pathway: 1,4-dihydroxy-2-naphthoate from chorismate
Step 2 of 7: 2-succinyl-5-enolpyruvyl-6-hydroxy-3-cyclohexene-1-carboxylic-acid synthase (EC 2.2.1.9). Genes: menD (E9934_11470, A0A4S8NAQ8)
  isochorismate + 2-oxoglutarate + H(+) = 5-enolpyruvoyl-6-hydroxy-2-succinyl-cyclohex-3-ene-1-carboxylate + CO2 [RHEA:25593]
Step 4 of 7: o-succinylbenzoate synthase (EC 4.2.1.113). Genes: menC (E9934_11465, A0A4S8NAN3)
  (1R,6R)-6-hydroxy-2-succinyl-cyclohexa-2,4-diene-1-carboxylate = 2-succinylbenzoate + H2O [RHEA:10196]
Step 6 of 7: 1,4-dihydroxy-2-naphthoyl-CoA synthase (EC 4.1.3.36). Genes: menB (E9934_12945, A0A4S8N909)
  2-succinylbenzoyl-CoA + H(+) = 1,4-dihydroxy-2-naphthoyl-CoA + H2O [RHEA:26562]
